# Monocyte differentiation antigen CD14 (Cd14, UniProt P10810)

Organism: Mus musculus

## Function
Coreceptor for bacterial lipopolysaccharide. In concert with LBP, binds to monomeric lipopolysaccharide and delivers it to the LY96/TLR4 complex, thereby mediating the innate immune response to bacterial lipopolysaccharide (LPS) (PubMed:16148141). Acts via MyD88, TIRAP and TRAF6, leading to NF-kappa-B activation, cytokine secretion and the inflammatory response (PubMed:8612135, PubMed:15895089). Acts as a coreceptor for TLR2:TLR6 heterodimer in response to diacylated lipopeptides and for TLR2:TLR1 heterodimer in response to triacylated lipopeptides, these clusters trigger signaling from the cell surface and subsequently are targeted to the Golgi in a lipid-raft dependent pathway (By similarity). Acts as an accessory receptor for M.tuberculosis lipoproteins LprA, LprG and LpqH, in conjunction with coreceptors TLR2 and TLR1. The lipoproteins act as agonists to modulate antigen presenting cell functions in response to the pathogen (PubMed:19362712). Binds electronegative LDL (LDL(-)) and mediates the cytokine release induced by LDL(-) (By similarity).

## Regulation
Monocyte differentiation antigen CD14 activates (+) TLR2 MYD88 IRAK Complex
Monocyte differentiation antigen CD14 activates (+) TLR4, MD-2, TIRAP, TOLLIP, PKR, MYD88, IRAK complex
Liproproteins activates (+) Monocyte differentiation antigen CD14
Monocyte differentiation antigen CD14 activates (+) TLR2,6
Monocyte differentiation antigen CD14 activates (+) TLR1,2
LPS core activates (+) Monocyte differentiation antigen CD14
Monocyte differentiation antigen CD14 activates (+) [Toll-like receptor 4:Lymphocyte antigen 96]